A KEGG organism pathway
Organism: Dreissena polymorpha (zebra mussel) (Eukaryotes > Animals > other Protostomes > Mollusks)
Derived from the reference map by orthology, which does not show that the pathway is active here.

[Interactions and regulation (reference wiring, genes placed by orthology)]
127866120 [HGS] binds 127849793 [TSG101] group (127849793 [TSG101], 127850021 [TSG101], 127850129 [TSG101], 127834398 [TSG101]).
127866247 [PPIA]/127868575 [PPIA]/127868576 [PPIA] binds 127850079 [TRPO3].
127850079 [TRPO3] binds 127846483 [CPSF6_7].
127846483 [CPSF6_7] binds 127850079 [TRPO3].
127850079 [TRPO3] binds 127866247 [PPIA]/127868575 [PPIA]/127868576 [PPIA].
127855001 [RAN] binds 127857673 [XPO1].
127881658 [CDK9]/127832566 [CDK9] phosphorylates 127842087 [WHSC2] group (127842087 [WHSC2], 127838354 [COBRA1], 127870944 [TH1L], 127837226 [RDBP], 127840168 [RDBP]) and 127842041 [SUPT4H1]/127847294 [SUPT5H].

[Genes]
127832679: protein bicaudal D-like isoform X1 [K18739]
127844463: deoxynucleoside triphosphate triphosphohydrolase SAMHD1-like isoform X1 [K22544; EC 3.1.5.-]
127845419: deoxynucleoside triphosphate triphosphohydrolase SAMHD1-like [K22544; EC 3.1.5.-]
127845909: deoxynucleoside triphosphate triphosphohydrolase SAMHD1-like [K22544; EC 3.1.5.-]
127846364: deoxynucleoside triphosphate triphosphohydrolase SAMHD1-like [K22544; EC 3.1.5.-]
127842738: uncharacterized protein LOC127842738 [K09578; EC 5.2.1.8]
127854510: SWI/SNF-related matrix-associated actin-dependent regulator of chromatin subfamily B member 1-like isoform X1 [K11648]
127866247: peptidyl-prolyl cis-trans isomerase A-like [K03767; EC 5.2.1.8]
127868575: peptidyl-prolyl cis-trans isomerase-like [K03767; EC 5.2.1.8]
127868576: peptidyl-prolyl cis-trans isomerase-like [K03767; EC 5.2.1.8]
127846483: cleavage and polyadenylation specificity factor subunit 6-like isoform X1 [K14398]
127850079: transportin-3-like [K15436]
127878378: CREB-binding protein-like [K04498; EC 2.3.1.48]
127868931: histone acetyltransferase KAT2B-like [K06062; EC 2.3.1.48]
127881658: cyclin-dependent kinase 9-like [K02211; EC 2.7.11.22, 2.7.11.23]
127832566: cyclin-dependent kinase 9-like [K02211; EC 2.7.11.22, 2.7.11.23]
127842087: negative elongation factor A-like [K15179]
127838354: negative elongation factor B-like [K15180]
127870944: negative elongation factor D-like [K15181]
127837226: negative elongation factor E-like [K15182]
127840168: negative elongation factor E-like [K15182]
127842041: transcription elongation factor SPT4-like [K15171]
127847294: transcription elongation factor SPT5-like [K15172]
127857673: exportin-1-like [K14290]
127855001: GTP-binding nuclear protein Ran [K07936]
127849512: furin-like protease kpc-1 [K01349; EC 3.4.21.75]
127849517: furin-like protease kpc-1 [K01349; EC 3.4.21.75]
127838225: furin-like protease kpc-1 isoform X1 [K01349; EC 3.4.21.75]
127877616: furin-like protease kpc-1 isoform X1 [K01349; EC 3.4.21.75]
127839832: furin-like protease kpc-1 [K01349; EC 3.4.21.75]
127877544: serine incorporator 5-like [K25655]
127866120: hepatocyte growth factor-regulated tyrosine kinase substrate-like [K12182]
127849793: tumor susceptibility gene 101 protein-like [K12183]
127850021: tumor susceptibility gene 101 protein-like isoform X1 [K12183]
127850129: tumor susceptibility gene 101 protein-like isoform X1 [K12183]
127834398: tumor susceptibility gene 101 protein-like [K12183]
127866205: charged multivesicular body protein 6-B-like [K12195]
127844505: charged multivesicular body protein 4b-like [K12194]
127854136: LOW QUALITY PROTEIN: programmed cell death 6-interacting protein-like [K12200]
127845675: vacuolar protein sorting-associated protein 4B-like isoform X1 [K12196]
127845681: vacuolar protein sorting-associated protein 4A-like isoform X1 [K12196]
127834458: vacuolar protein sorting-associated protein 4B-like [K12196]
127835191: vacuolar protein sorting-associated protein 4B-like isoform X1 [K12196]

This pathway is Viral life cycle - HIV-1 - Dreissena polymorpha (zebra mussel).
KEGG pathway dpol03250
Class: Genetic Information Processing > Information processing in viruses
